A KEGG organism pathway
Organism: Leuconostoc kimchii (Prokaryotes > Bacteria > Bacilli > Leuconostoc)
Projected from a reference pathway through KEGG orthologs, so not all of it need apply to this organism.
Only part of this genome's gene assignments is listed here.

[Genes]
LKI_06890: large subunit ribosomal protein L1 [K02863]
LKI_06895: large subunit ribosomal protein L10 [K02864]
LKI_06885: large subunit ribosomal protein L11 [K02867]
LKI_06685: large subunit ribosomal protein L13 [K02871]
LKI_06565: large subunit ribosomal protein L14 [K02874]
LKI_06605: large subunit ribosomal protein L15 [K02876]
LKI_06550: large subunit ribosomal protein L16 [K02878]
LKI_06645: large subunit ribosomal protein L17 [K02879]
LKI_06590: large subunit ribosomal protein L18 [K02881]
LKI_08380: large subunit ribosomal protein L19 [K02884]
LKI_02100: large subunit ribosomal protein L20 [K02887]
LKI_09330: large subunit ribosomal protein L21 [K02888]
LKI_06540: large subunit ribosomal protein L22 [K02890]
LKI_06525: large subunit ribosomal protein L23 [K02892]
LKI_06570: large subunit ribosomal protein L24 [K02895]
LKI_09335: large subunit ribosomal protein L27 [K02899]
LKI_02420: large subunit ribosomal protein L28 [K02902]
LKI_06555: large subunit ribosomal protein L29 [K02904]
LKI_06515: large subunit ribosomal protein L3 [K02906]
LKI_06600: large subunit ribosomal protein L30 [K02907]
LKI_05510: large subunit ribosomal protein L31 [K02909]
LKI_08810: large subunit ribosomal protein L32 [K02911]
LKI_03050: large subunit ribosomal protein L34 [K02914]
LKI_02105: large subunit ribosomal protein L35 [K02916]
LKI_06625: large subunit ribosomal protein L36 [K02919]
LKI_06520: large subunit ribosomal protein L4 [K02926]
LKI_06575: large subunit ribosomal protein L5 [K02931]
LKI_06585: large subunit ribosomal protein L6 [K02933]
rplL (LKI_06900): large subunit ribosomal protein L7/L12 [K02935]
LKI_04455: large subunit ribosomal protein L9 [K02939]
LKI_09445: small subunit ribosomal protein S1 [K02945]
LKI_06510: small subunit ribosomal protein S10 [K02946]
LKI_06635: small subunit ribosomal protein S11 [K02948]
LKI_06470: small subunit ribosomal protein S12 [K02950]
LKI_06630: small subunit ribosomal protein S13 [K02952]
LKI_09115: small subunit ribosomal protein S14 [K02954]
LKI_07795: small subunit ribosomal protein S15 [K02956]
LKI_08500: small subunit ribosomal protein S16 [K02959]
LKI_06560: small subunit ribosomal protein S17 [K02961]
rpsR (LKI_04445): small subunit ribosomal protein S18 [K02963]
rpsS (LKI_06535): small subunit ribosomal protein S19 [K02965]
LKI_01205: small subunit ribosomal protein S2 [K02967]
LKI_07790: small subunit ribosomal protein S20 [K02968]
LKI_09390: small subunit ribosomal protein S21 [K02970]
rpsC (LKI_06545): small subunit ribosomal protein S3 [K02982]
LKI_04760: small subunit ribosomal protein S4 [K02986]
LKI_06595: small subunit ribosomal protein S5 [K02988]
LKI_04435: small subunit ribosomal protein S6 [K02990]
LKI_06475: small subunit ribosomal protein S7 [K02992]
LKI_06580: small subunit ribosomal protein S8 [K02994]
LKI_06690: small subunit ribosomal protein S9 [K02996]

Name of this pathway: Ribosome - Leuconostoc kimchii
KEGG pathway lki03010
Class: Genetic Information Processing > Translation
